Organism: Kitasatospora xanthocidica. Proteins placed by automatic annotation (unreviewed entries).

Sub-pathway: sulfite from sulfate
Step 2 of 3: adenylyl-sulfate kinase (EC 2.7.1.25). Genes: cysC (DR950_05320, A0A372ZPH4), cysC (DR950_15395, A0A373A4D6)
  adenosine 5'-phosphosulfate + ATP = 3'-phosphoadenylyl sulfate + ADP + H(+) [RHEA:24152]
Step 3 of 3: phosphoadenylyl-sulfate reductase (thioredoxin) (EC 1.8.4.8). Genes: cysH (DR950_15390, A0A372ZUL0)
  [thioredoxin]-disulfide + sulfite + adenosine 3',5'-bisphosphate + 2 H(+) = [thioredoxin]-dithiol + 3'-phosphoadenylyl sulfate [RHEA:11724]

Pathway: hydrogen sulfide biosynthesis (sulfur metabolism) in Kitasatospora xanthocidica.
